A KEGG organism pathway
Organism: Planktomarina temperata (Prokaryotes > Bacteria > Alphaproteobacteria > Planktomarina)
The steps and any description are KEGG's general ones. This genome's genes are matched to them by orthology.

[Reaction sequence 1]
Step 1: Chorismate => Anthranilate. Chorismate + Ammonia <=> Anthranilate + Pyruvate + H2O (R00985, EC 4.1.3.27). Catalysed by anthranilate synthase component I: trpE (RCA23_c17290); anthranilate synthase component II: trpG (RCA23_c14950). Alternatively: Chorismate + L-Glutamine <=> Anthranilate + Pyruvate + L-Glutamate (R00986, EC 4.1.3.27). Catalysed by anthranilate synthase component I: trpE; anthranilate synthase component II: trpG.
Step 2: Anthranilate <=> N-(5-Phospho-D-ribosyl)anthranilate. N-(5-Phospho-D-ribosyl)anthranilate + Diphosphate <=> Anthranilate + 5-Phospho-alpha-D-ribose 1-diphosphate (R01073, EC 2.4.2.18). Catalysed by anthranilate phosphoribosyltransferase: trpD (RCA23_c14940).
Step 3: N-(5-Phospho-D-ribosyl)anthranilate <=> 1-(2-Carboxyphenylamino)-1-deoxy-D-ribulose 5-phosphate (R03509, EC 5.3.1.24). Catalysed by phosphoribosylanthranilate isomerase: trpF (RCA23_c19960).
Step 4: 1-(2-Carboxyphenylamino)-1-deoxy-D-ribulose 5-phosphate <=> Indoleglycerol phosphate. 1-(2-Carboxyphenylamino)-1-deoxy-D-ribulose 5-phosphate <=> Indoleglycerol phosphate + CO2 + H2O (R03508, EC 4.1.1.48). Catalysed by indole-3-glycerol phosphate synthase: trpC (RCA23_c14930).
Step 5: Indoleglycerol phosphate <=> L-Tryptophan. L-Serine + Indoleglycerol phosphate <=> L-Tryptophan + D-Glyceraldehyde 3-phosphate + H2O (R02722, EC 4.2.1.20). Catalysed by tryptophan synthase alpha chain: trpA (RCA23_c14110); tryptophan synthase beta chain: trpB (RCA23_c19950).

[Reaction sequence 2 (genes listed for only part of it)]
Step 1: Phosphoenolpyruvate + D-Erythrose 4-phosphate => 2-Dehydro-3-deoxy-D-arabino-heptonate 7-phosphate. Phosphoenolpyruvate + D-Erythrose 4-phosphate + H2O <=> 2-Dehydro-3-deoxy-D-arabino-heptonate 7-phosphate + Orthophosphate (R01826, EC 2.5.1.54). Catalysed by 3-deoxy-7-phosphoheptulonate synthase: RCA23_c16060.
Step 2: 2-Dehydro-3-deoxy-D-arabino-heptonate 7-phosphate => 3-Dehydroquinate. 2-Dehydro-3-deoxy-D-arabino-heptonate 7-phosphate <=> 3-Dehydroquinate + Orthophosphate (R03083, EC 4.2.3.4). Catalysed by 3-dehydroquinate synthase: aroB (RCA23_c15100).
Step 3: 3-Dehydroquinate <=> 3-Dehydroshikimate. 3-Dehydroquinate <=> 3-Dehydroshikimate + H2O (R03084, EC 4.2.1.10). Catalysed by 3-dehydroquinate dehydratase II: aroQ (RCA23_c20530).
Step 4: 3-Dehydroshikimate <=> Shikimate. Reaction R02413. No gene is listed for this step.
Step 5: Shikimate => Shikimate 3-phosphate. ATP + Shikimate <=> ADP + Shikimate 3-phosphate (R02412, EC 2.7.1.71). Catalysed by shikimate kinase: aroK1 (RCA23_c15090).
Step 6: Shikimate 3-phosphate <=> 5-O-(1-Carboxyvinyl)-3-phosphoshikimate. Phosphoenolpyruvate + Shikimate 3-phosphate <=> Orthophosphate + 5-O-(1-Carboxyvinyl)-3-phosphoshikimate (R03460, EC 2.5.1.19). Catalysed by 3-phosphoshikimate 1-carboxyvinyltransferase: aroA (RCA23_c20050).
Step 7: 5-O-(1-Carboxyvinyl)-3-phosphoshikimate => Chorismate. 5-O-(1-Carboxyvinyl)-3-phosphoshikimate <=> Chorismate + Orthophosphate (R01714, EC 4.2.3.5). Catalysed by chorismate synthase: aroC (RCA23_c00290).

[Reaction sequence 3]
Step 1: Chorismate <=> Prephenate (R01715, EC 5.4.99.5). Catalysed by chorismate mutase: RCA23_c29000.
Step 2: Prephenate => Phenylpyruvate. Prephenate <=> Phenylpyruvate + H2O + CO2 (R01373, EC 4.2.1.51). Catalysed by prephenate dehydratase: pheA (RCA23_c06260).
Step 3: Phenylpyruvate <=> L-Phenylalanine. L-Phenylalanine + 2-Oxoglutarate <=> Phenylpyruvate + L-Glutamate (R00694, EC 2.6.1.1, 2.6.1.9). Catalysed by aspartate aminotransferase: aatA (RCA23_c28020); aspartate aminotransferase: tyrB (RCA23_c03550); histidinol-phosphate aminotransferase: hisC1 (RCA23_c09770), hisC2 (RCA23_c21040).

[Further reactions]
- Prephenate <=> 3-(4-Hydroxyphenyl)pyruvate. Prephenate + NAD+ <=> 3-(4-Hydroxyphenyl)pyruvate + CO2 + NADH + H+ (R01728, EC 1.3.1.12). Catalysed by cyclohexadieny/prephenate dehydrogenase: tyrC (RCA23_c21030).
- 3-(4-Hydroxyphenyl)pyruvate <=> L-Tyrosine. L-Tyrosine + 2-Oxoglutarate <=> 3-(4-Hydroxyphenyl)pyruvate + L-Glutamate (R00734, EC 2.6.1.1, 2.6.1.9). Catalysed by aspartate aminotransferase: aatA; aspartate aminotransferase: tyrB; histidinol-phosphate aminotransferase: hisC1, hisC2.
- L-Arogenate => L-Tyrosine. L-Arogenate + NAD+ <=> L-Tyrosine + CO2 + NADH + H+ (R00732, EC 1.3.1.43). Catalysed by cyclohexadieny/prephenate dehydrogenase: tyrC.
- L-Arogenate => L-Phenylalanine. L-Arogenate <=> L-Phenylalanine + H2O + CO2 (R00691, EC 4.2.1.51). Catalysed by prephenate dehydratase: pheA.
- 3-Dehydroshikimate => 3,4-Dihydroxybenzoate. 3-Dehydroshikimate <=> 3,4-Dihydroxybenzoate + H2O (R01627, EC 4.2.1.118). Catalysed by 3-dehydroshikimate dehydratase: hpd (RCA23_c24580).
- Indoleglycerol phosphate <=> Indole. Indoleglycerol phosphate <=> Indole + D-Glyceraldehyde 3-phosphate (R02340, EC 4.2.1.20). Catalysed by tryptophan synthase alpha chain: trpA; tryptophan synthase beta chain: trpB.
- Indole => L-Tryptophan. L-Serine + Indole <=> L-Tryptophan + H2O (R00674, EC 4.2.1.20). Catalysed by tryptophan synthase alpha chain: trpA; tryptophan synthase beta chain: trpB.

The pathway described above: Phenylalanine, tyrosine and tryptophan biosynthesis - Planktomarina temperata
KEGG pathway ptp00400
Class: Metabolism > Amino acid metabolism

[Modules complete in this genome]
- Tryptophan biosynthesis, chorismate => tryptophan (M00023)
